One subsystem of Path2Models BMID000000141000, a genome-scale metabolic model of Ostreococcus lucimarinus (strain CCE9901): 17 reactions and 9 genes.
The model assigns no subsystems; reactions are grouped by the KEGG pathway of their KEGG reaction, so a group may be only a fragment of its pathway. Arrows are two-way because the pipeline did not curate directions.

1. 5,10-Methylenetetrahydrofolate:dUMP C-methyltransferase, EC 2.1.1.45
   (6R)-5,10-methylenetetrahydrofolate + dUMP <=> dTMP + dihydrofolate(2-)  (intracellular)
   Genes: OSTLU_49676

2. 5,6,7,8-tetrahydrofolate:NAD+ oxidoreductase, EC 1.5.1.3
   H(+) + NADH(2-) + dihydrofolate(2-) <=> (6S)-5,6,7,8-tetrahydrofolate + NAD(+)  (intracellular)
   Genes: OSTLU_49676

3. dihydrofolate:NAD+ oxidoreductase, EC 1.5.1.3
   H(+) + NADH(2-) + folate <=> dihydrofolate(2-) + NAD(+)  (intracellular)
   Genes: OSTLU_49676

4. 5,6,7,8-tetrahydrofolate:NADP+ oxidoreductase, EC 1.5.1.3
   H(+) + dihydrofolate(2-) + NADPH <=> NADP(+) + (6S)-5,6,7,8-tetrahydrofolate  (intracellular)
   Genes: OSTLU_49676

5. dihydrofolate:NADP+ oxidoreductase, EC 1.5.1.3
   H(+) + NADPH + folate <=> dihydrofolate(2-) + NADP(+)  (intracellular)
   Genes: OSTLU_49676

6. 5,6,7,8-tetrahydrofolate:NADP+ oxidoreductase, EC 1.5.1.3
   2 H(+) + 2 NADPH + folate <=> 2 NADP(+) + (6S)-5,6,7,8-tetrahydrofolate  (intracellular)
   Genes: OSTLU_49676

7. 10-Formyltetrahydrofolate:5'-phosphoribosylglycinamide formyltransferase, EC 2.1.2.2
   H(+) + N(2)-formyl-N(1)-(5-phospho-D-ribosyl)glycinamide(2-) + (6S)-5,6,7,8-tetrahydrofolate <=> 10-formyltetrahydrofolate(2-) + N(1)-(5-phospho-D-ribosyl)glycinamide(1-)  (intracellular)
   Genes: OSTLU_6266 or OSTLU_14033

8. 10-Formyltetrahydrofolate:5'-phosphoribosyl-5-amino-4-imidazolecarboxamide formyltransferase, EC 2.1.2.3
   10-formyltetrahydrofolate(2-) + 5-amino-1-(5-phospho-D-ribosyl)imidazole-4-carboxamide(2-) <=> 5-formamido-1-(5-phospho-D-ribosyl)imidazole-4-carboxamide(2-) + (6S)-5,6,7,8-tetrahydrofolate  (intracellular)
   Genes: OSTLU_14033 or OSTLU_6266

9. 5,10-Methylenetetrahydrofolate:glycine hydroxymethyltransferase, EC 2.1.2.1
   (6R)-5,10-methylenetetrahydrofolate + H2O + glycine <=> L-serine + (6S)-5,6,7,8-tetrahydrofolate  (intracellular)
   Genes: OSTLU_29554 or OSTLU_30421 or OSTLU_37794 or OSTLU_26241

10. S-aminomethyldihydrolipoylprotein:(6S)-tetrahydrofolate aminomethyltransferase (ammonia-forming), EC 2.1.2.10
   NH4(+) + dihydrolipoylprotein + (6R)-5,10-methylenetetrahydrofolate <=> (6S)-5,6,7,8-tetrahydrofolate + S(8)-aminomethyldihydrolipoylprotein  (intracellular)
   Genes: OSTLU_26241 or OSTLU_29554 or OSTLU_30421 or OSTLU_37794

11. 5-Methyltetrahydrofolate:L-homocysteine S-methyltransferase, EC 2.1.1.13, 2.1.1.14
   L-methionine zwitterion + (6S)-5,6,7,8-tetrahydrofolate <=> homocysteine zwitterion + 5-methyltetrahydrofolate(2-)  (intracellular)
   Genes: metH [OSTLU_45056]

12. R04326, EC 2.1.2.2
   H2O + N(1)-(5-phospho-D-ribosyl)glycinamide(1-) + (6R)-5,10-methenyltetrahydrofolate <=> 2 H(+) + N(2)-formyl-N(1)-(5-phospho-D-ribosyl)glycinamide(2-) + (6S)-5,6,7,8-tetrahydrofolate  (intracellular)
   Genes: OSTLU_6266

13. 10-Formyltetrahydrofolate:L-methionyl-tRNA N-formyltransferase, EC 2.1.2.9
   (6S)-5,6,7,8-tetrahydrofolate + N-formylmethionyl-tRNA(fMet) <=> 10-formyltetrahydrofolate(2-) + Met-tRNA(Met)  (intracellular)
   Genes: OSTLU_43843

14. Formate:tetrahydrofolate ligase (ADP-forming), EC 3.5.4.9, 6.3.4.3
   ATP + formate + (6S)-5,6,7,8-tetrahydrofolate <=> 10-formyltetrahydrofolate(2-) + ADP + phosphate  (intracellular)
   Genes: OSTLU_14033 or OSTLU_6266

15. 5,6,7,8-tetrahydrofolate:NAD+ oxidoreductase, EC 1.5.1.3
   2 H(+) + 2 NADH(2-) + folate <=> (6S)-5,6,7,8-tetrahydrofolate + 2 NAD(+)  (intracellular)
   Genes: OSTLU_49676

16. 5,10-Methylenetetrahydrofolate:D-alanine 2-hydroxymethyltransferase, EC 2.1.2.7
   D-alanine zwitterion + (6R)-5,10-methylenetetrahydrofolate + H2O <=> 2-methylserine zwitterion + (6S)-5,6,7,8-tetrahydrofolate  (intracellular)
   Genes: OSTLU_26241 or OSTLU_29554 or OSTLU_30421 or OSTLU_37794

17. S-Aminomethyldihydrolipoylprotein:(6S)-tetrahydrofolate aminomethyltransferase (ammonia-forming), EC 2.1.2.10
   H2O + (6R)-5,10-methenyltetrahydrofolate <=> H(+) + 5-Formyltetrahydrofolate  (intracellular)
   Genes: OSTLU_26241

Subsystem: One carbon pool by folate